Heparin biosynthesis in Vombatus ursinus

Class: Glycan metabolism. Proteins placed by automatic annotation (unreviewed entries).

Member: heparosan-N-sulfate-glucuronate 5-epimerase (EC 5.1.3.17). Genes: GLCE (A0A4X2LIK6)
  [heparosan-N-sulfate](n) = [heparan-N-sulfate](n) [RHEA:20197]
Member: [heparan sulfate]-glucosamine N-sulfotransferase (EC 2.8.2.8). Genes: NDST1 (A0A4X2KKP9)
  alpha-D-glucosaminyl-[heparan sulfate](n) + 3'-phosphoadenylyl sulfate = N-sulfo-alpha-D-glucosaminyl-[heparan sulfate](n) + adenosine 3',5'-bisphosphate + 2 H(+) [RHEA:21980]
Other members. Genes: LOC114024535 (A0A4X2K7F5), NDST3 (A0A4X2KDK1), NDST2 (A0A4X2L0X3)
